Chemical carcinogenesis - reactive oxygen species - Miniopterus natalensis (Natal long-fingered bat)
KEGG pathway mna05208
Organism: Miniopterus natalensis (Natal long-fingered bat) (Eukaryotes > Animals > Mammals > Chiroptera)
Genes are placed on KEGG's reference pathway by orthology. The organism may not use every step.
Class: Human Diseases > Cancer: overview

It is well established that cancer is a multi-step process which involves initiation, promotion and progression. Chemical carcinogens can alter any of these processes to induce their carcinogenic effects. In the majority of instances, chemical carcinogens, directly or after xenobiotic metabolism, induce DNA damage and act in a 'genotoxic' manner. There is, however, a group of carcinogens that induce cancer via nongenotoxic mechanisms. The biochemical modes of action for nongenotoxic carcinogens are diverse, one example of which is induction of oxidative stress. Trace metals and organic xenobiotics are typical classes of environmental pollutants with prooxidant effects. Trace metals generate reactive oxygen species (ROS) depending on their ability to lose electrons and catalyze Haber Weiss and Fenton reactions. ROS are also generated due to induction of various cytochrome P450 isoenzymes during detoxification of chemical carcinogens. Increased ROS generation often has been linked to DNA damage that can lead to mutations and may, therefore, play an important role in the initiation and progression of multistage carcinogenesis. Besides causing DNA damage, ROS further induce multiple intracellular signaling pathways, notably NF-kappa B, JNK/SAPK/p38, as well as Erk/MAPK. These signaling routes can lead to transcriptional induction of target genes that could promote proliferation or confer apoptosis resistance to exposed cells.

Interactions and regulation (reference wiring, genes placed by orthology):
- Key: -> activation, -| inhibition, => induced expression, =| repressed expression, --- binding, -+- dissociation, ..> indirect effect, -/- lost interaction, ... state change.
- Methanearsonous acid -| SDHA group (SDHA, SDHB, SDHC, SDHD); COX4I1 group (COX4I1, COX5A, COX5B, COX6A1, COX6C, COX7B, COX7C, COX8A)
- Dimethylarsinous acid -| SDHA group
- Cadmium -| UQCRFS1 group (UQCRFS1, CYC1, UQCRC1, UQCRC2, UQCRH, UQCRB, UQCRQ, UQCR10, UQCR11)
- Cadmium =| SOD1 (indirect effect)
- DDT -| SOD1 (indirect effect)
- Lead -| SOD1; CAT
- Benzo[a]pyrene -> AHR
- AHR => 107535216 [CYP1A1]; CYP1B1
- 2,3,7,8-Tetrachlorodibenzodioxin -> AHR
- 2,2',4,4'-Tetrabromodiphenyl ether => the complex of NOX4 + CYBA (indirect effect)
- the complex of NOX4 + CYBA -> Superoxide
- 4-(N-Nitrosomethylamino)-1-(3-pyridyl)-1-butanone => the complex of CYBA + NCF1 + NCF2 + NOX1 (indirect effect)
- the complex of CYBA + NCF1 + NCF2 + NOX1 -> Superoxide
- EGF -> EGFR
- EGFR -> GRB2; PIK3R3 group (PIK3R3, PIK3R1, PIK3R2, PIK3CB, PIK3CD, PIK3CA)
- GRB2 -> SOS2/SOS1
- SOS2/SOS1 -> HRAS/KRAS/NRAS
- HRAS/KRAS/NRAS -> BRAF/RAF1/ARAF; MAPK12 group (MAPK12, MAPK11, MAPK13, MAPK14)
- BRAF/RAF1/ARAF -> MAP2K1/MAP2K2 (phosphorylation)
- MAP2K1/MAP2K2 -> MAPK1/MAPK3 (phosphorylation)
- MAPK1/MAPK3 -> JUN/FOS
- MAPK12 group -> JUN/FOS
- PIK3R3 group -> RAC1
- PIK3R3 group -> Phosphatidylinositol-3,4,5-trisphosphate
- RAC1 -> the complex of CYBA + NCF1 + NCF2 + NOX1
- Phosphatidylinositol-3,4,5-trisphosphate -| PTEN (dephosphorylation)
- Phosphatidylinositol-3,4,5-trisphosphate -> AKT3/AKT2/AKT1; PDPK1
- AKT3/AKT2/AKT1 -| FOXO3; BAD (phosphorylation)
- PDPK1 -> AKT3/AKT2/AKT1 (phosphorylation)
- HGF -> MET
- MET -> PIK3R3 group; GRB2
- Benzo[a]pyrene => the complex of CYBA + NCF1 + NCF2 + NOX1 (indirect effect)
- Reactive oxygen species -| PTEN; PTPN1; PTPRJ/ACP1/PTPN11; KEAP1
- Reactive oxygen species -> MAP3K5; CHUK/IKBKB/IKBKG; PLD2/PLD1/107533526 [PLD1_2]; MAP3K14; HIF1A
- MAP3K5 -> MAP2K4/MAP2K7; MAPK12 group
- MAP2K4/MAP2K7 -> MAPK8/MAPK9/MAPK10 (phosphorylation)
- MAPK8/MAPK9/MAPK10 -> JUN/FOS
- PTPN1 -| MET (dephosphorylation)
- PTPRJ/ACP1/PTPN11 -| SRC; PTK2
- SRC -> ABL1/ABL2
- SRC -> PRKCD (phosphorylation)
- PRKCD -> PRKD1/PRKD2/PRKD3 (phosphorylation)
- PRKD1/PRKD2/PRKD3 -> CHUK/IKBKB/IKBKG
- CHUK/IKBKB/IKBKG phosphorylates NFKBIA
- ABL1/ABL2 -> PRKD1/PRKD2/PRKD3 (phosphorylation)
- MAP3K14 -> RELA/NFKB1
- PLD2/PLD1/107533526 [PLD1_2] -> PRKD1/PRKD2/PRKD3
- KEAP1 -| NFE2L2
- NFE2L2 => NQO1; HMOX1; AKR1A1/107542430 [AKR1C3]/107542432 [AKR1C3]
- the complex of HIF1A + ARNT => VEGFA

Genes:
- AKR1A1 (107526721): alcohol dehydrogenase [NADP(+)] isoform X1 [K00002; EC 1.1.1.2]
- 107533500: carbonyl reductase [NADPH] 1 [K00079; EC 1.1.1.184, 1.1.1.189, 1.1.1.197]
- SDHA (107536555): succinate dehydrogenase [ubiquinone] flavoprotein subunit, mitochondrial [K00234; EC 1.3.5.1]
- SDHB (107539568): succinate dehydrogenase [ubiquinone] iron-sulfur subunit, mitochondrial [K00235; EC 1.3.5.1]
- SDHC (107535101): succinate dehydrogenase (ubiquinone) cytochrome b560 subunit [K00236]
- SDHD (107531311): succinate dehydrogenase (ubiquinone) membrane anchor subunit [K00237]
- NQO1 (107527912): NAD(P)H dehydrogenase [quinone] 1 [K00355; EC 1.6.5.2]
- UQCRFS1 (107535868): cytochrome b-c1 complex subunit Rieske, mitochondrial [K00411; EC 7.1.1.8]
- CYC1 (107539987): ubiquinol-cytochrome c reductase cytochrome c1 subunit [K00413]
- UQCRC1 (107529428): ubiquinol-cytochrome c reductase core subunit 1 [K00414]
- UQCRC2 (107544787): ubiquinol-cytochrome c reductase core subunit 2 [K00415]
- UQCRH (107526734): ubiquinol-cytochrome c reductase subunit 6 [K00416]
- UQCRB (107526155): ubiquinol-cytochrome c reductase subunit 7 [K00417]
- UQCRQ (107525429): ubiquinol-cytochrome c reductase subunit 8 [K00418]
- UQCR10 (107526245): ubiquinol-cytochrome c reductase subunit 9 [K00419]
- UQCR11 (107534585): ubiquinol-cytochrome c reductase subunit 10 [K00420]
- HMOX1 (107545379): heme oxygenase 1 [K00510; EC 1.14.14.18]
- MGST1 (107525285): microsomal glutathione S-transferase 1 [K00799; EC 2.5.1.18]
- GSTA4 (107525820): glutathione S-transferase A4 [K00799; EC 2.5.1.18]
- 107525824: glutathione S-transferase alpha-4-like [K00799; EC 2.5.1.18]
- 107525825: glutathione S-transferase A2-like [K00799; EC 2.5.1.18]
- 107525831: glutathione S-transferase A2 [K00799; EC 2.5.1.18]
- GSTT4 (107530448): glutathione S-transferase theta-4-like [K00799; EC 2.5.1.18]
- 107530525: glutathione S-transferase theta-1 [K00799; EC 2.5.1.18]
- 107530526: glutathione S-transferase theta-1-like [K00799; EC 2.5.1.18]
- 107530527: glutathione S-transferase theta-2B-like [K00799; EC 2.5.1.18]
- MGST2 (107534914): microsomal glutathione S-transferase 2 isoform X1 [K00799; EC 2.5.1.18]
- GSTO2 (107536433): glutathione S-transferase omega-2-like [K00799; EC 2.5.1.18]
- GSTO1 (107536478): glutathione S-transferase omega-1 [K00799; EC 2.5.1.18]
- MGST3 (107537949): microsomal glutathione S-transferase 3 [K00799; EC 2.5.1.18]
- 107545231: glutathione S-transferase Mu 1-like [K00799; EC 2.5.1.18]
- GSTM3 (107545232): glutathione S-transferase Mu 3 [K00799; EC 2.5.1.18]
- PIK3CB (107532628): phosphatidylinositol 4,5-bisphosphate 3-kinase catalytic subunit beta isoform isoform X1 [K00922; EC 2.7.1.153]
- PIK3CD (107538463): phosphatidylinositol 4,5-bisphosphate 3-kinase catalytic subunit delta isoform [K00922; EC 2.7.1.153]
- PIK3CA (107541106): phosphatidylinositol 4,5-bisphosphate 3-kinase catalytic subunit alpha isoform [K00922; EC 2.7.1.153]
- PTEN (107543303): phosphatidylinositol 3,4,5-trisphosphate 3-phosphatase and dual-specificity protein phosphatase PTEN isoform X1 [K01110; EC 3.1.3.16, 3.1.3.48, 3.1.3.67]
- PLD2 (107528068): phospholipase D2 [K01115; EC 3.1.4.4]
- PLD1 (107529520): phospholipase D1 [K01115; EC 3.1.4.4]
- 107533526: phospholipase D1 [K01115; EC 3.1.4.4]
- EPHX1 (107543604): epoxide hydrolase 1 [K01253; EC 3.3.2.9]
- ATP5PB (107545353): F-type H+-transporting ATPase subunit b [K02127]
- ATP5MC2 (107528314): F-type H+-transporting ATPase subunit c [K02128]
- ATP5MC3 (107532653): F-type H+-transporting ATPase subunit c [K02128]
- ATP5MC1 (107544238): F-type H+-transporting ATPase subunit c [K02128]
- ATP5PF (107525471): F-type H+-transporting ATPase subunit 6 [K02131]
- 107535181: F-type H+-transporting ATPase subunit 6 [K02131]
- 107545884: F-type H+-transporting ATPase subunit alpha [K02132]
- ATP5F1A (107546612): F-type H+-transporting ATPase subunit alpha [K02132]
- ATP5F1B (107546226): ATP synthase subunit beta, mitochondrial [K02133; EC 7.1.2.2]
- ATP5F1D (107534577): F-type H+-transporting ATPase subunit delta [K02134]
- ATP5F1E (107529805): F-type H+-transporting ATPase subunit epsilon [K02135]
- ATP5F1C (107542453): F-type H+-transporting ATPase subunit gamma [K02136]
- ATP5PO (107541270): F-type H+-transporting ATPase subunit O [K02137]
- ATP5PD (107536637): F-type H+-transporting ATPase subunit d [K02138]
- BAD (107539805): bcl2-associated agonist of cell death [K02158]
- COX4I1 (107525138): cytochrome c oxidase subunit 4 isoform 1, mitochondrial [K02263]
- COX5A (107535180): cytochrome c oxidase subunit 5a [K02264]
- COX5B (107543928): cytochrome c oxidase subunit 5b [K02265]
- COX6A1 (107528502): cytochrome c oxidase subunit 6a [K02266]
- COX6C (107526132): cytochrome c oxidase subunit 6c [K02268]
- COX7B (107532759): cytochrome c oxidase subunit 7B, mitochondrial [K02271]
- COX7C (107535080): cytochrome c oxidase subunit 7c [K02272]
- COX8A (107539792): cytochrome c oxidase subunit 8 [K02273]
- NFKB1 (107545508): nuclear factor NF-kappa-B p105 subunit isoform X1 [K02580]
- PIK3R3 (107526728): phosphatidylinositol 3-kinase regulatory subunit gamma [K02649]
- PIK3R1 (107529317): phosphatidylinositol 3-kinase regulatory subunit alpha isoform X1 [K02649]
- PIK3R2 (107535325): phosphatidylinositol 3-kinase regulatory subunit beta [K02649]
- HRAS (107542351): GTPase HRas isoform X1 [K02833]
- SOS2 (107525851): son of sevenless homolog 2 [K03099]
- SOS1 (107541780): son of sevenless homolog 1 isoform X1 [K03099]
- CAT (107531977): catalase [K03781; EC 1.11.1.6]
- NDUFS1 (107524706): NADH-ubiquinone oxidoreductase 75 kDa subunit, mitochondrial [K03934; EC 7.1.1.2]
- NDUFS2 (107535096): NADH dehydrogenase [ubiquinone] iron-sulfur protein 2, mitochondrial [K03935; EC 7.1.1.2]
- NDUFS3 (107530301): NADH dehydrogenase [ubiquinone] iron-sulfur protein 3, mitochondrial [K03936; EC 7.1.1.2]
- NDUFS4 (107527139): NADH dehydrogenase (ubiquinone) Fe-S protein 4 [K03937]
- NDUFS5 (107541682): NADH dehydrogenase (ubiquinone) Fe-S protein 5 [K03938]
- NDUFS6 (107536438): NADH dehydrogenase (ubiquinone) Fe-S protein 6 [K03939]
- NDUFS7 (107534569): NADH dehydrogenase [ubiquinone] iron-sulfur protein 7, mitochondrial isoform X1 [K03940; EC 7.1.1.2]
- NDUFS8 (107537416): NADH dehydrogenase [ubiquinone] iron-sulfur protein 8, mitochondrial [K03941; EC 7.1.1.2]
- NDUFV1 (107537435): NADH dehydrogenase [ubiquinone] flavoprotein 1, mitochondrial [K03942; EC 7.1.1.2]
- NDUFV2 (107533978): NADH dehydrogenase [ubiquinone] flavoprotein 2, mitochondrial [K03943; EC 7.1.1.2]
- NDUFV3 (107541255): NADH dehydrogenase (ubiquinone) flavoprotein 3 [K03944]
- NDUFA1 (107544459): NADH dehydrogenase (ubiquinone) 1 alpha subcomplex subunit 1 [K03945]
- NDUFA2 (107538019): NADH dehydrogenase (ubiquinone) 1 alpha subcomplex subunit 2 [K03946]
- NDUFA3 (107540461): NADH dehydrogenase (ubiquinone) 1 alpha subcomplex subunit 3 [K03947]
- COXFA4 (107541745): NADH dehydrogenase (ubiquinone) 1 alpha subcomplex subunit 4 [K03948]
- COXFA4L2 (107546145): NADH dehydrogenase (ubiquinone) 1 alpha subcomplex subunit 4 [K03948]
- NDUFA5 (107537362): NADH dehydrogenase (ubiquinone) 1 alpha subcomplex subunit 5 [K03949]
- NDUFA6 (107534966): NADH dehydrogenase (ubiquinone) 1 alpha subcomplex subunit 6 [K03950]
- NDUFA7 (107529899): NADH dehydrogenase (ubiquinone) 1 alpha subcomplex subunit 7 [K03951]
- NDUFA8 (107535463): NADH dehydrogenase (ubiquinone) 1 alpha subcomplex subunit 8 [K03952]
- NDUFA9 (107538925): NADH dehydrogenase (ubiquinone) 1 alpha subcomplex subunit 9 [K03953]
- NDUFA10 (107530036): NADH dehydrogenase (ubiquinone) 1 alpha subcomplex subunit 10 [K03954]
- NDUFAB1 (107544741): NADH dehydrogenase (ubiquinone) 1 alpha/beta subcomplex 1, acyl-carrier protein [K03955]
- NDUFA11 (107525744): NADH dehydrogenase (ubiquinone) 1 alpha subcomplex subunit 11 [K03956]
- NDUFB1 (107531597): NADH dehydrogenase (ubiquinone) 1 beta subcomplex subunit 1 [K03957]
- NDUFB2 (107531090): NADH dehydrogenase (ubiquinone) 1 beta subcomplex subunit 2 [K03958]
- NDUFB3 (107533940): NADH dehydrogenase (ubiquinone) 1 beta subcomplex subunit 3 [K03959]
- NDUFB4 (107527222): NADH dehydrogenase (ubiquinone) 1 beta subcomplex subunit 4 [K03960]
- NDUFB5 (107541115): NADH dehydrogenase (ubiquinone) 1 beta subcomplex subunit 5 [K03961]
- NDUFB6 (107545037): NADH dehydrogenase (ubiquinone) 1 beta subcomplex subunit 6 [K03962]
- NDUFB7 (107542370): NADH dehydrogenase (ubiquinone) 1 beta subcomplex subunit 7 [K03963]
- NDUFB8 (107542596): NADH dehydrogenase (ubiquinone) 1 beta subcomplex subunit 8 [K03964]
- NDUFB9 (107539525): NADH dehydrogenase (ubiquinone) 1 beta subcomplex subunit 9 [K03965]
- NDUFB10 (107533387): NADH dehydrogenase (ubiquinone) 1 beta subcomplex subunit 10 [K03966]
- NDUFC1 (107534919): NADH dehydrogenase (ubiquinone) 1 subunit C1 [K03967]
- NDUFC2 (107524435): NADH dehydrogenase (ubiquinone) 1 subunit C2 [K03968]
- 107542430: prostaglandin F synthase 1-like [K04119; EC 1.1.1.51, 1.1.1.188, 1.1.1.213, 1.1.1.357]
- 107542432: prostaglandin-E(2) 9-reductase-like [K04119; EC 1.1.1.51, 1.1.1.188, 1.1.1.213, 1.1.1.357]
- EGF (107534373): pro-epidermal growth factor [K04357]
- EGFR (107525996): epidermal growth factor receptor isoform X1 [K04361; EC 2.7.10.1]
- GRB2 (107536618): growth factor receptor-bound protein 2 isoform X1 [K04364]
- BRAF (107531103): serine/threonine-protein kinase B-raf isoform X1 [K04365; EC 2.7.11.1]
- RAF1 (107534729): RAF proto-oncogene serine/threonine-protein kinase [K04366; EC 2.7.11.1]
- MAP2K1 (107533801): dual specificity mitogen-activated protein kinase kinase 1 [K04368; EC 2.7.12.2]
- MAP2K2 (107525695): dual specificity mitogen-activated protein kinase kinase 2 [K04369; EC 2.7.12.2]
- MAPK1 (107530451): mitogen-activated protein kinase 1 [K04371; EC 2.7.11.24]
- MAPK3 (107541504): LOW QUALITY PROTEIN: mitogen-activated protein kinase 3 [K04371; EC 2.7.11.24]
- FOS (107533821): LOW QUALITY PROTEIN: proto-oncogene c-Fos [K04379]
- RAC1 (107537599): LOW QUALITY PROTEIN: ras-related C3 botulinum toxin substrate 1 [K04392]
- MAP3K5 (107530984): mitogen-activated protein kinase kinase kinase 5 [K04426; EC 2.7.11.25]
- MAP2K4 (107544551): dual specificity mitogen-activated protein kinase kinase 4 [K04430; EC 2.7.12.2]
- MAP2K7 (107529906): dual specificity mitogen-activated protein kinase kinase 7 isoform X1 [K04431; EC 2.7.12.2]
- MAPK8 (107527953): mitogen-activated protein kinase 8 isoform X1 [K04440; EC 2.7.11.24]
- MAPK9 (107528432): mitogen-activated protein kinase 9 isoform X1 [K04440; EC 2.7.11.24]
- MAPK10 (107537133): mitogen-activated protein kinase 10 isoform X1 [K04440; EC 2.7.11.24]
- MAPK12 (107536041): mitogen-activated protein kinase 12 [K04441; EC 2.7.11.24]
- MAPK11 (107536051): mitogen-activated protein kinase 11 [K04441; EC 2.7.11.24]
- MAPK13 (107545565): mitogen-activated protein kinase 13 [K04441; EC 2.7.11.24]
- MAPK14 (107545613): mitogen-activated protein kinase 14 isoform X1 [K04441; EC 2.7.11.24]
- JUN (107536966): transcription factor AP-1 [K04448]
- AKT3 (107528331): RAC-gamma serine/threonine-protein kinase isoform X1 [K04456; EC 2.7.11.1]
- AKT2 (107534199): RAC-beta serine/threonine-protein kinase isoform X1 [K04456; EC 2.7.11.1]
- AKT1 (107542383): RAC-alpha serine/threonine-protein kinase [K04456; EC 2.7.11.1]
- MAP3K14 (107528876): mitogen-activated protein kinase kinase kinase 14 [K04466; EC 2.7.11.25]
- CHUK (107542599): inhibitor of nuclear factor kappa-B kinase subunit alpha isoform X1 [K04467; EC 2.7.11.10]
- SOD2 (107535719): superoxide dismutase [Mn], mitochondrial [K04564; EC 1.15.1.1]
- SOD1 (107533495): superoxide dismutase [Cu-Zn] [K04565; EC 1.15.1.1]
- NFKBIA (107526117): NF-kappa-B inhibitor alpha [K04734]
- RELA (107533544): transcription factor p65 [K04735]
- MET (107528536): hepatocyte growth factor receptor [K05099; EC 2.7.10.1]
- VEGFA (107536886): vascular endothelial growth factor A isoform X1 [K05448]
- HGF (107527167): hepatocyte growth factor isoform X1 [K05460]
- NFE2L2 (107533987): nuclear factor erythroid 2-related factor 2 isoform X1 [K05638]
- PTPN1 (107538233): tyrosine-protein phosphatase non-receptor type 1 [K05696; EC 3.1.3.48]
- PTPRJ (107530292): receptor-type tyrosine-protein phosphatase eta [K05698; EC 3.1.3.48]
- SRC (107542143): proto-oncogene tyrosine-protein kinase Src [K05704; EC 2.7.10.2]
- PTK2 (107533206): focal adhesion kinase 1 isoform X1 [K05725; EC 2.7.10.2]
- VDAC1 (107525398): voltage-dependent anion-selective channel protein 1 [K05862]
- SLC25A5 (107529320): ADP/ATP translocase 2 [K05863]
- SLC25A31 (107529763): ADP/ATP translocase 4 [K05863]
- SLC25A4 (107535760): ADP/ATP translocase 1 [K05863]
- 107542290: ADP\/ATP translocase 3-like [K05863]
- SLC25A6 (107543961): ADP\/ATP translocase 3 [K05863]
- PRKCD (107534935): protein kinase C delta type isoform X1 [K06068; EC 2.7.11.13]
- PRKD1 (107534422): serine/threonine-protein kinase D1 isoform X1 [K06070; EC 2.7.11.13]
- PRKD2 (107536797): serine/threonine-protein kinase D2 [K06070; EC 2.7.11.13]
- PRKD3 (107541787): serine/threonine-protein kinase D3 [K06070; EC 2.7.11.13]
- PDPK1 (107533364): 3-phosphoinositide-dependent protein kinase 1 [K06276; EC 2.7.11.1]
- ABL1 (107524646): tyrosine-protein kinase ABL1 isoform X1 [K06619; EC 2.7.10.2]
- IKBKB (107523913): inhibitor of nuclear factor kappa-B kinase subunit beta isoform X1 [K07209; EC 2.7.11.10]
- IKBKG (107544156): NF-kappa-B essential modulator [K07210]
- PTPN11 (107529574): tyrosine-protein phosphatase non-receptor type 11 [K07293; EC 3.1.3.48]
- 107535216: cytochrome P450 1A1 [K07408; EC 1.14.14.1]
- 107535217: LOW QUALITY PROTEIN: cytochrome P450 1A2-like [K07409; EC 1.14.14.1]
- CYP1B1 (107541766): cytochrome P450 1B1 [K07410; EC 1.14.14.1]
- KRAS (107525258): GTPase KRas [K07827]
- NRAS (107545303): GTPase NRas [K07828]
- NOX1 (107524025): NADPH oxidase 1 [K08008]
- CYBA (107525738): LOW QUALITY PROTEIN: cytochrome b-245 light chain [K08009]
- NCF2 (107546280): neutrophil cytosolic factor 2 [K08010]
- NCF1 (107546691): neutrophil cytosol factor 1 [K08011]
- HIF1A (107525927): hypoxia-inducible factor 1-alpha [K08268]
- EPHX2 (107538569): bifunctional epoxide hydrolase 2 [K08726; EC 3.3.2.10, 3.1.3.76]
- ARAF (107541381): serine/threonine-protein kinase A-Raf [K08845; EC 2.7.11.1]
- ABL2 (107531051): Abelson tyrosine-protein kinase 2 isoform X1 [K08887; EC 2.7.10.2]
- AHR (107540327): aryl hydrocarbon receptor isoform X1 [K09093]
- ARNT (107539126): aryl hydrocarbon receptor nuclear translocator isoform X1 [K09097]
- FOXO3 (107540694): forkhead box protein O3 [K09408]
- PPIF (107523868): peptidyl-prolyl cis-trans isomerase F, mitochondrial [K09565; EC 5.2.1.8]
- KEAP1 (107533297): kelch-like ECH-associated protein 1 [K10456]
- NDUFB11 (107541449): NADH dehydrogenase (ubiquinone) 1 beta subcomplex subunit 11 [K11351]
- NDUFA12 (107544115): NADH dehydrogenase (ubiquinone) 1 alpha subcomplex subunit 12 [K11352]
- NDUFA13 (107535361): NADH dehydrogenase (ubiquinone) 1 alpha subcomplex subunit 13 [K11353]
- LPO (107535305): lactoperoxidase isoform X1 [K12550; EC 1.11.1.7]
- ACP1 (107526656): low molecular weight phosphotyrosine protein phosphatase isoform X1 [K14394; EC 3.1.3.2, 3.1.3.48]
- SLC26A1 (107524089): solute carrier family 26 (sulfate anion transporter), member 1 [K14700]
- SLC26A2 (107535232): solute carrier family 26 (sulfate anion transporter), member 2 [K14701]
- SLC26A6 (107529430): solute carrier family 26 (sulfate anion transporter), member 6 [K14704]
- SLC26A9 (107539387): solute carrier family 26 (sulfate anion transporter), member 9 [K14706]
- VDAC2 (107545842): voltage-dependent anion-selective channel protein 2 [K15040]
- VDAC3 (107523910): voltage-dependent anion-selective channel protein 3 isoform X1 [K15041]
- NOX4 (107532448): NADPH oxidase 4 [K21423; EC 1.6.3.-]
- EPHX3 (107534291): epoxide hydrolase 3 [K22368; EC 3.3.2.10]
- EPHX4 (107525111): epoxide hydrolase 4 [K22369; EC 3.3.-.-]
